Candidatus Palibaumannia cicadellinicola B-GSS

Carbohydrate-active enzymes of this genome, by CAZy family (locus or protein name [GenBank protein]).
Taxonomy ID: 186490
Lineage: cellular organisms; Bacteria; Pseudomonadati; Pseudomonadota; Gammaproteobacteria; Gammaproteobacteria incertae sedis; Candidatus Palibaumannia
Glycoside Hydrolases (GH) in 1 proteins; GlycosylTransferases (GT) in 3 proteins

GH23 (1): AB162_425 (MltC) [AKZ66013.1]
GT28 (1): AB162_466 (MurG) [AKZ66049.1]
GT51 (1): AB162_190 (MrcB) [AKZ65795.1]
GT119 (1): AB162_467 (FtsW) [AKZ66050.1]